# Polyamine metabolism

Organism: Lonicera japonica
Source: MapMan bin assignment (PLAZA 5.0)

Polyamine metabolism > putrescine biosynthesis (3):
- Lj2A965T21
- Lj5P189T22
- Lj5A139T82

Polyamine metabolism > spermidine biosynthesis (14):
Lj3C1023T7, Lj3C1051T11, Lj3C738T14, Lj3P805T26, Lj4C128T16, Lj6A600T32, Lj6C770T4, Lj6C804T17, Lj6P665T30, Lj7C7T6, Lj8A482T26, Lj9A723T42, Lj9C723T13, Lju237C1T15

Polyamine metabolism > polyamine conjugation (4):
Lj1P125T22, Lj2P1096T15, Lj3P882T56, Lj7P463T13

Polyamine metabolism > polyamine degradation (11):
Lj1C523T2, Lj3A994T53, Lj2A510G34, Lj3A738T71, Lj3C738G2, Lj9A639T52, Lj3A738T75, Lj3A733G41, Lj1A522T61, Lj3C1012G19, Lj3A993G38

Identifier: 8
Child terms with annotated genes: Polyamine metabolism > putrescine biosynthesis (3); Polyamine metabolism > spermidine biosynthesis (14); Polyamine metabolism > polyamine conjugation (4); Polyamine metabolism > polyamine degradation (11)
